EMBL GEMs Domibacillus indicus SD 111: Fructose and mannose metabolism
Organism: Domibacillus indicus SD 111
4 reactions and 6 genes.
The model file names no subsystems; reactions are grouped by the subsystem or pathway that their identifiers have in BiGG, VMH, KEGG or MetaCyc, so a group may be only a fragment of its pathway.

1. D Fructose 1 phosphate D glyceraldehyde 3 phosphate lyase, EC 4.1.2.13
   D-Fructose 1-phosphate <-> Dihydroxyacetone phosphate + D-Glyceraldehyde  (cytosol)
   Genes: WP_046174604.1

2. Mannose 1 phosphate guanylyltransferase, EC 2.7.7.13
   GTP + H+ + D-Mannose 1-phosphate -> GDP-D-mannose + Diphosphate  (cytosol)
   Genes: WP_046173834.1

3. L-rhamnose transport via proton symport
   H+ [extracellular space] + L-Rhamnose [extracellular space] -> H+ [cytosol] + L-Rhamnose [cytosol]
   Genes: WP_046173451.1

4. D sorbitol dehydrogenase  D fructose producing, EC 1.1.1.15
   Nicotinamide adenine dinucleotide + D-Sorbitol -> D-Fructose + H+ + Nicotinamide adenine dinucleotide - reduced  (cytosol)
   Genes: WP_046174532.1 or WP_046176305.1 or WP_082087978.1